sucrose degradation III (sucrose invertase) in Fistulifera solaris
Subsystem of 16bestgem Fistulifera solaris, a genome-scale metabolic model of Fistulifera solaris. It holds 3 reactions and 22 genes.

1. fructokinase (FRUCTOKINASE-RXN)
   β-D-fructofuranose + ATP → H+ + β-D-fructofuranose 6-phosphate + ADP  (cytosol)
   Genes: (FisN_14Hh010 and FisN_14Lh010) or (FisN_3Hh515 and FisN_3Lh515) or (FisN_1Hh278 and FisN_1Lh278)

2. glucose-6-phosphate isomerase (PGLUCISOM-RXN)
   α-D-glucose 6-phosphate ⇌ β-D-fructofuranose 6-phosphate  (cytosol)
   Genes: (FisN_UnNu049 and FisN_12Hu384 and FisN_1Lh457 and FisN_1Hh457) or (FisN_1Lh246 and FisN_1Hh246) or (FisN_7Lh312 and FisN_7Hh312 and FisN_1Hh456 and FisN_1Lh456) or (FisN_7Hh312 and FisN_1Hh456 and FisN_UnNu049 and FisN_12Hu384 and FisN_1Hh457 and FisN_1Lh457 and FisN_7Lh312 and FisN_1Lh456) or (FisN_1Hh456 and FisN_1Lh456) or (FisN_1Lh457 and FisN_1Hh457) or (FisN_UnNu049 and FisN_12Hu384) or (FisN_21Hh270 and FisN_21Lh270) or (FisN_7Lh312 and FisN_7Hh312)

3. glucokinase (GLUCOKIN-RXN)
   D-glucopyranose + ATP → D-glucopyranose 6-phosphate + ADP + H+  (cytosol)
   Genes: (FisN_17Lh032 and FisN_17Hh032) or (FisN_32Lh071 and FisN_32Hh071) or (FisN_3Hh515 and FisN_3Lh515)

Genes: FisN_14Hh010, FisN_14Lh010, FisN_3Hh515, FisN_3Lh515, FisN_1Hh278, FisN_1Lh278, FisN_17Lh032, FisN_17Hh032, FisN_32Lh071, FisN_32Hh071, FisN_UnNu049, FisN_12Hu384, FisN_1Lh457, FisN_1Hh457, FisN_1Lh246, FisN_1Hh246, FisN_7Lh312, FisN_7Hh312, FisN_1Hh456, FisN_1Lh456, FisN_21Hh270, FisN_21Lh270